Galactose metabolism in Corchorus olitorius

Class: Carbohydrate metabolism. Proteins placed by automatic annotation (unreviewed entries).

Member: UDP-glucose 4-epimerase (EC 5.1.3.2). Genes: COLO4_34417 (A0A1R3GKV0), COLO4_10712 (A0A1R3K7G3)
  UDP-alpha-D-glucose = UDP-alpha-D-galactose [RHEA:22168]
Other members. Genes: COLO4_26891 (A0A1R3HTM4)
